S-adenosylmethioninamine biosynthesis in Ogataea parapolymorpha DL-1

Class: Amine and polyamine biosynthesis. Proteins placed by automatic annotation (unreviewed entries).

Sub-pathway: S-adenosylmethioninamine from S-adenosyl-L-methionine
Step 1 of 1: adenosylmethionine decarboxylase (EC 4.1.1.50). Genes: HPODL_04966 (W1QK37)
  S-adenosyl-L-methionine + H(+) = S-adenosyl 3-(methylsulfanyl)propylamine + CO2 [RHEA:15981]
